Cellulose degradation in Coniochaeta pulveracea

Class: Glycan metabolism. Proteins placed by automatic annotation (unreviewed entries).

Other members. Genes: DL546_001793 (A0A420XWG4), DL546_005287 (A0A420Y3G1), DL546_004149 (A0A420Y5K3), DL546_006014 (A0A420Y6Q2), DL546_004166 (A0A420YCM8), DL546_008002 (A0A420YFI1), DL546_007962 (A0A420YIW8), DL546_009302 (A0A420YKJ4)
